Carbohydrate-active enzymes of one genome, by CAZy family (locus or protein name [GenBank protein]).
Glycoside Hydrolases (GH) in 41 proteins; GlycosylTransferases (GT) in 48 proteins; Polysaccharide Lyases (PL) in 7 proteins; Carbohydrate Esterases (CE) in 2 proteins; Auxiliary Activitys (AA) in 1 proteins; Carbohydrate-Binding Modules (CBM) in 9 proteins

GH1 (1): EZZ79_14265 [UZA80093.1]
GH3 (5): EZZ79_16920 (NagZ) [UZA80569.1]; EZZ79_15595 [UZA80329.1]; EZZ79_09405 [UZA79196.1]; EZZ79_16210 [UZA80438.1]; EZZ79_20850 (BglX) [UZA81279.1]
GH10 (1): EZZ79_23530 [UZA82553.1]
GH13 (4): EZZ79_15390 [UZA80291.1]; EZZ79_13285 [UZA79917.1]; EZZ79_14575 (TreS) [UZA80147.1]; EZZ79_13290 (TreS) [UZA79918.1]
GH15 (2): EZZ79_12325 [UZA79736.1]; EZZ79_15345 [UZA80283.1]
GH18+CBM12 (1): EZZ79_24950 [UZA82020.1]
GH19 (2): EZZ79_11775 [UZA79634.1]; EZZ79_23955 [UZA81841.1]
GH23 (4): EZZ79_17005 [UZA80582.1]; EZZ79_10855 [UZA79462.1]; EZZ79_06330 [UZA78649.1]; EZZ79_06735 (MltF) [UZA82424.1]
GH23+CBM50+CBM50+CBM50 (1): EZZ79_09285 [UZA79176.1]
GH32 (1): EZZ79_03955 [UZA82405.1]
GH33 (1): EZZ79_18115 [UZA80788.1]
GH39 (1): EZZ79_17065 [UZA80593.1]
GH68 (2): EZZ79_11070 [UZA79504.1]; EZZ79_03920 [UZA78203.1]
GH73 (1): EZZ79_17930 (FlgJ) [UZA80753.1]
GH77 (1): EZZ79_15385 (MalQ) [UZA80290.1]
GH102 (1): EZZ79_04650 [UZA78334.1]
GH103 (2): EZZ79_22770 [UZA81633.1]; EZZ79_22800 (MltB) [UZA81639.1]
GH128 (1): EZZ79_15580 [UZA80328.1]
GH186 (2): EZZ79_26725 [UZA82332.1]; EZZ79_01935 [UZA77848.1]
GHnc (4): EZZ79_07805 [UZA78911.1]; EZZ79_04070 [UZA78229.1]; EZZ79_08705 (MltG) [UZA82439.1]; EZZ79_22795 [UZA81638.1]
GT2 (14): EZZ79_04945 [UZA78387.1]; EZZ79_15420 [UZA80297.1]; EZZ79_17910 [UZA80749.1]; EZZ79_11325 [UZA79552.1]; EZZ79_16610 [UZA80509.1]; EZZ79_01940 (MdoH) [UZA77849.1]; EZZ79_05630 [UZA78515.1]; EZZ79_02240 [UZA77905.1]; EZZ79_06055 [UZA78595.1]; EZZ79_04940 [UZA78386.1]; EZZ79_04885 [UZA78375.1]; EZZ79_14215 [UZA80085.1]; EZZ79_16630 [UZA80513.1]; EZZ79_26835 [UZA82352.1]
GT2+GT2 (1): EZZ79_17915 [UZA80750.1]
GT4 (12): EZZ79_04975 [UZA78393.1]; EZZ79_05350 [UZA78462.1]; EZZ79_17075 [UZA80595.1]; EZZ79_16635 [UZA80514.1]; EZZ79_17070 [UZA80594.1]; EZZ79_16645 [UZA80516.1]; EZZ79_02715 [UZA77993.1]; EZZ79_16640 [UZA80515.1]; EZZ79_04850 [UZA78368.1]; EZZ79_17060 [UZA80592.1]; EZZ79_14275 [UZA80095.1]; EZZ79_02750 [UZA78000.1]
GT4+GT4 (1): EZZ79_04880 [UZA78374.1]
GT5 (1): EZZ79_15375 (GlgA) [UZA80288.1]
GT9 (2): EZZ79_02710 (WaaC) [UZA77992.1]; EZZ79_02705 (WaaF) [UZA77991.1]
GT19 (1): EZZ79_07190 [UZA78804.1]
GT28 (1): EZZ79_21440 (MurG) [UZA81393.1]
GT30 (1): EZZ79_02815 [UZA78013.1]
GT35 (1): EZZ79_01920 [UZA77845.1]
GT51 (4): EZZ79_02065 [UZA77872.1]; EZZ79_04430 (MrcB) [UZA78297.1]; EZZ79_22920 [UZA81661.1]; EZZ79_24765 [UZA81987.1]
GT73 (1): EZZ79_13320 [UZA79924.1]
GT83 (1): EZZ79_14230 [UZA80088.1]
GT104 (1): EZZ79_18825 (EarP) [UZA80910.1]
GT119 (2): EZZ79_21445 (FtsW) [UZA81394.1]; EZZ79_22805 (RodA) [UZA81640.1]
GTnc (4): EZZ79_18045 [UZA80775.1]; EZZ79_02765 [UZA78003.1]; EZZ79_05445 [UZA78480.1]; EZZ79_13040 [UZA82471.1]
PL1 (2): EZZ79_20815 [UZA81272.1]; EZZ79_19930 [UZA81109.1]
PL3 (1): EZZ79_06305 [UZA78644.1]
PL5 (1): EZZ79_05600 [UZA78509.1]
PL7 (2): EZZ79_17425 [UZA80655.1]; EZZ79_02645 [UZA77980.1]
PL9 (1): EZZ79_04510 [UZA82408.1]
CE4 (1): EZZ79_09575 (PuuE) [UZA79226.1]
CE11 (1): EZZ79_21410 [UZA81387.1]
AA10 (1): EZZ79_14780 [UZA80179.1]
CBM48+GH13 (3): EZZ79_13295 (GlgB) [UZA79919.1]; EZZ79_15400 (GlgX) [UZA80293.1]; EZZ79_15380 (TreZ) [UZA80289.1]
CBM50 (4): EZZ79_07275 [UZA78821.1]; EZZ79_02960 [UZA78040.1]; EZZ79_00090 [UZA77518.1]; EZZ79_25955 (LysM) [UZA82195.1]

Together, these records describe Pseudomonas syringae Psy33.